Polycyclic aromatic hydrocarbon degradation in Borrelia garinii (strain PBi)
Subsystem of Path2Models BMID000000140829, a genome-scale metabolic model of Borrelia garinii (strain PBi). It holds 3 reactions and 1 gene.
The model assigns no subsystems; reactions are grouped by the KEGG pathway of their KEGG reaction, so a group may be only a fragment of its pathway. Arrows are two-way because the pipeline did not curate directions.

reaction | equation | compartment | EC | gene rule | PMID
MNXR59905_i: R05657 | 1-phenanthrol + CH3-R <-> L-argininium(1+) + 1-methoxyphenanthrene | intracellular | 2.1.1.- | BG_RS00250 | -
MNXR61052_i: R09180 | CH3-R + 1-Hydroxy-6-methoxypyrene <-> 1,6-Dimethoxypyrene + L-argininium(1+) | intracellular | 2.1.1.- | BG_RS00250 | -
MNXR18659_i: R09177 | H(+) + S-adenosyl-L-homocysteine + 1-Methoxypyrene <-> S-adenosyl-L-methionine + 1-Hydroxypyrene | intracellular | 2.1.1.- | BG_RS00250 | -